# Cholesterol 24-hydroxylase (Cyp46a1, UniProt Q9WVK8)

Organism: Mus musculus
EC: 1.14.14.25

## Reactions catalysed
Cholesterol + NADPH + Oxygen => 24-Hydroxycholesterol + NADP + Water

## Function
Involved in the turnover of cholesterol. It converts cholesterol into 24S-hydroxycholesterol and, to a lesser extent, 25-hydroxycholesterol. Has also activity with xenobiotic compounds.